Organism: Urinicoccus massiliensis. Proteins placed by automatic annotation (unreviewed entries).

Member: D-alanine--D-alanine ligase (EC 6.3.2.4). Genes: ddl (NCTC13150_01525, A0A8H2QYN3)
  2 D-alanine + ATP = D-alanyl-D-alanine + ADP + phosphate + H(+) [RHEA:11224]
Member: UDP-N-acetylmuramate dehydrogenase (EC 1.3.1.98). Genes: murB (NCTC13150_01441, A0A8H2M6K6)
  UDP-N-acetyl-alpha-D-muramate + NADP(+) = UDP-N-acetyl-3-O-(1-carboxyvinyl)-alpha-D-glucosamine + NADPH + H(+) [RHEA:12248]
Member: glutamate racemase (EC 5.1.1.3). Genes: murI (NCTC13150_01520, A0A8H2M5U3)
  L-glutamate = D-glutamate [RHEA:12813]
Member: UDP-N-acetylmuramoyl-L-alanine--D-glutamate ligase (EC 6.3.2.9). Genes: murD (NCTC13150_00551, A0A8H2M3R5)
  UDP-N-acetyl-alpha-D-muramoyl-L-alanine + D-glutamate + ATP = UDP-N-acetyl-alpha-D-muramoyl-L-alanyl-D-glutamate + ADP + phosphate + H(+) [RHEA:16429]
Member: UDP-N-acetylglucosamine 1-carboxyvinyltransferase (EC 2.5.1.7). Genes: murAA (NCTC13150_00140, A0A8H2QRA1)
  phosphoenolpyruvate + UDP-N-acetyl-alpha-D-glucosamine = UDP-N-acetyl-3-O-(1-carboxyvinyl)-alpha-D-glucosamine + phosphate [RHEA:18681]
Member: UDP-N-acetylmuramate--L-alanine ligase (EC 6.3.2.8). Genes: murC (NCTC13150_00770, A0A8H2M6W2)
  UDP-N-acetyl-alpha-D-muramate + L-alanine + ATP = UDP-N-acetyl-alpha-D-muramoyl-L-alanine + ADP + phosphate + H(+) [RHEA:23372]
Member: phospho-N-acetylmuramoyl-pentapeptide-transferase (EC 2.7.8.13). Genes: mraY (NCTC13150_00550, A0A8H2M4K1)
  UDP-N-acetyl-alpha-D-muramoyl-L-alanyl-gamma-D-glutamyl-meso-2,6-diaminopimeloyl-D-alanyl-D-alanine + di-trans,octa-cis-undecaprenyl phosphate = di-trans,octa-cis-undecaprenyl diphospho-N-acetyl-alpha-D-muramoyl-L-alanyl-D-glutamyl-meso-2,6-diaminopimeloyl-D-alanyl-D-alanine + UMP [RHEA:28386]
Member: undecaprenyldiphospho-muramoylpentapeptide beta-N-acetylglucosaminyltransferase (EC 2.4.1.227). Genes: murG (NCTC13150_00553, A0A8H2M3X6)
  di-trans,octa-cis-undecaprenyl diphospho-N-acetyl-alpha-D-muramoyl-L-alanyl-D-glutamyl-meso-2,6-diaminopimeloyl-D-alanyl-D-alanine + UDP-N-acetyl-alpha-D-glucosamine = di-trans,octa-cis-undecaprenyl diphospho-[N-acetyl-alpha-D-glucosaminyl-(1->4)]-N-acetyl-alpha-D-muramoyl-L-alanyl-D-glutamyl-meso-2,6-diaminopimeloyl-D-alanyl-D-alanine + UDP + H(+) [RHEA:31227]
Other members. Genes: ykuD (NCTC13150_00659, A0A8H2M3Y4), dacA_2 (NCTC13150_01511, A0A8H2M5K4), NCTC13150_00370 (A0A8H2M653), murJ_1 (NCTC13150_01548, A0A8H2M8B1), murJ_2 (NCTC13150_01635, A0A8H2QYM0)

Pathway: peptidoglycan biosynthesis (cell wall biogenesis) in Urinicoccus massiliensis.
